# Styrene degradation - Sphingomonas nostoxanthinifaciens
KEGG pathway snos00643
Organism: Sphingomonas nostoxanthinifaciens (Prokaryotes > Bacteria > Alphaproteobacteria > Sphingomonas)
Projected from a reference pathway through KEGG orthologs, so not all of it need apply to this organism.
Only part of this genome's gene assignments is listed here.
Class: Metabolism > Xenobiotics biodegradation and metabolism

## Reactions
* Phenylacetonitrile => Phenylacetic acid. Phenylacetonitrile + 2 H2O <=> Phenylacetic acid + Ammonia (R07855, EC 3.5.5.1). Catalysed by nitrilase: K8P63_10660.
